One subsystem of AGORA2 Treponema succinifaciens DSM 2489, a genome-scale metabolic model of Treponema succinifaciens DSM 2489, version 2.01: 9 reactions and 11 genes.

reaction | equation | compartment | EC | gene rule | PMID
Lysine biosynthesis AAA pathway 2/AcetylCoA to Lysine | N2-Acetyl-L-aminoadipyl-delta-phosphate + NADPH -> N2-Acetyl-L-aminoadipate semialdehyde + NADP+ + phosphate | cytosol | - | TRESU_RS01980_CDS_1 or asd [TRESU_RS01980] | -
Lysine biosynthesis AAA pathway 2/AcetylCoA to Lysine | N2-Acetyl-L-aminoadipate semialdehyde + L-glutamate <-> N2-Acetyl-L-lysine + 2-Oxoglutarate | cytosol | - | TRESU_RS04895_CDS_1 | -
L,L-diaminopimelate aminotransferase | LL-2,6-Diaminoheptanedioate + 2-Oxoglutarate <-> L-glutamate + H2O + H+ + 2,3,4,5-Tetrahydrodipicolinate | cytosol | 2.6.1.83 | TRESU_RS02135 | -
Acetyl-L,L-diaminopimelate aminotransferase | 2-Oxoglutarate + N6-Acetyl-LL-2,6-diaminoheptanedioate <-> N Acetyl L 2 amino 6 oxopimelate + L-glutamate | cytosol | 2.6.1.- | TRESU_RS04895_CDS_1 | -
N6-Acetyl-L-lysine:2-oxoglutarate aminotransferase | 2-Oxoglutarate + N6-Acetyl-L-lysine <-> 6-Acetamido-2-oxohexanoate + L-glutamate | cytosol | - | TRESU_RS04895_CDS_1 | -
N2-(D-1-carboxylethyl)-L-lysine:NADP+ oxidoreductase (L-lysine-forming) | H2O + Lysopine + NADP+ <-> H+ + L-lysine + NADPH + Pyruvate | cytosol | - | TRESU_RS00155_CDS_1 or proC [TRESU_RS00155] | -
lysine decarboxylase | H+ + L-lysine -> 1,5-Diaminopentane + CO2 | cytosol | 4.1.1.18 | TRESU_RS01330 | -
diaminopimelate decarboxylase | meso-2,6-Diaminoheptanedioate + H+ -> CO2 + L-lysine | cytosol | 4.1.1.20 | TRESU_RS04205 or TRESU_RS05080 or TRESU_RS04205_CDS_1 or TRESU_RS05080_CDS_1 | -
L-2-Amino-6-oxopimelate conversion to 2,3,4,5-Tetrahydrodipicolinate (spontaneous) | L-2-Amino-6-oxopimelate -> H2O + H+ + 2,3,4,5-Tetrahydrodipicolinate | cytosol | - | - | -

Genes: TRESU_RS02135, TRESU_RS01980_CDS_1, asd, TRESU_RS04895_CDS_1, TRESU_RS00155_CDS_1, proC, TRESU_RS04205, TRESU_RS05080, TRESU_RS04205_CDS_1, TRESU_RS05080_CDS_1, TRESU_RS01330

Subsystem: Lysine metabolism